One subsystem of EMBL GEMs Amycolatopsis balhimycina FH 1894 DSM 44591, a genome-scale metabolic model of Amycolatopsis balhimycina FH 1894 DSM 44591: 3 reactions and 10 genes.
The model file names no subsystems; reactions are grouped by the subsystem or pathway that their identifiers have in BiGG, VMH, KEGG or MetaCyc, so a group may be only a fragment of its pathway.

reaction | equation | compartment | EC | gene rule | PMID
Acyl-CoA dehydrogenase (butanoyl-CoA) | Crotonoyl-CoA + H+ + NADH => Butanoyl-CoA + NAD+ | cytosol | 1.3.99.2 | WP_020641087.1 or WP_020643504.1 or WP_020646471.1 or WP_084642134.1 | -
Acyl-CoA dehydrogenase (hexanoyl-CoA) | H+ + Trans-Hex-2-enoyl-CoA + NADH => Hexanoyl-CoA (n-C6:0CoA) + NAD+ | cytosol | 1.3.1.44 | WP_020643504.1 or WP_084642134.1 | -
Fatty acid  CoA ligase  tetradecanoate | ATP + CoA + Tetradecanoate (n-C14:0) => AMP + Diphosphate + Tetradecanoyl-CoA (n-C14:0CoA) | cytosol | - | WP_020639165.1 or WP_020639691.1 or WP_020639899.1 or WP_020646840.1 or WP_026468375.1 or WP_043791110.1 | -

Genes: WP_020641087.1, WP_020643504.1, WP_020646471.1, WP_084642134.1, WP_020639165.1, WP_020639691.1, WP_020639899.1, WP_020646840.1, WP_026468375.1, WP_043791110.1

Subsystem: Fatty Acid Degradation